Nitrate reduction (assimilation) in Thiohalorhabdus denitrificans

Class: Nitrogen metabolism. Proteins placed by automatic annotation (unreviewed entries).

Other members. Genes: SAMN05661077_1187 (A0A0P9CTG9)
